Riboflavin biosynthesis in Thalassobius vesicularis

Class: Cofactor biosynthesis. Proteins placed by automatic annotation (unreviewed entries).

Sub-pathway: 2-hydroxy-3-oxobutyl phosphate from D-ribulose 5-phosphate
Step 1 of 1: 3,4-dihydroxy-2-butanone-4-phosphate synthase (EC 4.1.99.12). Genes: ribB (E7681_11280, A0A4S3M8C8)
  D-ribulose 5-phosphate = (2S)-2-hydroxy-3-oxobutyl phosphate + formate + H(+) [RHEA:18457]

Sub-pathway: 5-amino-6-(D-ribitylamino)uracil from GTP
Step 1 of 4: GTP cyclohydrolase II (EC 3.5.4.25). Genes: ribA (E7681_02370, A0A4V3UZG1)
  GTP + 4 H2O = 2,5-diamino-6-hydroxy-4-(5-phosphoribosylamino)-pyrimidine + formate + 2 phosphate + 3 H(+) [RHEA:23704]
Step 2 of 4: diaminohydroxyphosphoribosylaminopyrimidine deaminase (EC 3.5.4.26); 5-amino-6-(5-phosphoribosylamino)uracil reductase (EC 1.1.1.193). Genes: ribD (E7681_04445, A0A4S3MBS7)
  2,5-diamino-6-hydroxy-4-(5-phosphoribosylamino)-pyrimidine + H2O + H(+) = 5-amino-6-(5-phospho-D-ribosylamino)uracil + NH4(+) [RHEA:21868]
  5-amino-6-(5-phospho-D-ribitylamino)uracil + NADP(+) = 5-amino-6-(5-phospho-D-ribosylamino)uracil + NADPH + H(+) [RHEA:17845]

Sub-pathway: riboflavin from 2-hydroxy-3-oxobutyl phosphate and 5-amino-6-(D-ribitylamino)uracil
Step 1 of 2: 6,7-dimethyl-8-ribityllumazine synthase (EC 2.5.1.78). Genes: ribH (E7681_11285, A0A4S3M9I4)
  (2S)-2-hydroxy-3-oxobutyl phosphate + 5-amino-6-(D-ribitylamino)uracil = 6,7-dimethyl-8-(1-D-ribityl)lumazine + phosphate + 2 H2O + H(+) [RHEA:26152]
